A KEGG organism pathway
Organism: Panthera uncia (snow leopard) (Eukaryotes > Animals > Mammals > Carnivora)
The steps and any description are KEGG's general ones. This genome's genes are matched to them by orthology.

Interactions and regulation (reference wiring, genes placed by orthology)
  Key: -> activation, -| inhibition, => induced expression, =| repressed expression, --- binding, -+- dissociation, ..> indirect effect, -/- lost interaction, ... state change.
  SLC8A3 group (SLC8A3, SLC8A1, 125918042 [SLC8A], 125918539 [SLC8A]) is linked to Sodium cation and Calcium cation (relation type not given)
  Calcium cation is linked to PLCD4/PLCD1/PLCD3 and MCU (relation type not given)
  PLCD4/PLCD1/PLCD3 is linked to ITPR1/ITPR2/ITPR3 via D-myo-Inositol 1,4,5-trisphosphate
  PLCD4/PLCD1/PLCD3 is linked to PRKCA/PRKCB/PRKCG via Diacylglycerol
  ITPR1/ITPR2/ITPR3 is linked to Calcium cation (relation type not given)
  PRKCA/PRKCB/PRKCG is linked to Calcium cation (relation type not given)
  CHRM1 group (CHRM1, CHRM3, CHRM5, ADRB1, ADRB2, ADRB3, DRD1, HRH2, HTR4, HTR5A, HTR6, HTR7, ADORA2A, ADORA2B, DRD5, 125911677 [HTR5]) -> GNAS group (GNAS, GNAL, 125917302 [GNAS], 125918189 [GNAS])
  GNAS group -> ADCY1 group (ADCY1, ADCY2, ADCY3, ADCY4, ADCY7, ADCY8, ADCY9)
  ADCY1 group is linked to PRKACB/PRKACA via 3',5'-Cyclic AMP
  PRKACB/PRKACA -| PLN (phosphorylation)
  PLN -| ATP2A2/ATP2A3/ATP2A1
  ATP2A2/ATP2A3/ATP2A1 is linked to Calcium cation (relation type not given)
  ATP2B1 group (ATP2B1, ATP2B4, ATP2B2, ATP2B3) is linked to Calcium cation (relation type not given)
  STIM1/STIM2 -> ORAI1/ORAI2/ORAI3
  ORAI1/ORAI2/ORAI3 is linked to Calcium cation (relation type not given)
  SLN group (SLN, MRLN, ARLN, ERLN) -| ATP2A2/ATP2A3/ATP2A1
  The complex of VDAC1 group (VDAC1, VDAC2, VDAC3, 125933210 [VDAC1], 125938035 [VDAC3]) + PPIF + SLC25A31 group (SLC25A31, SLC25A4, SLC25A5, SLC25A6, 125928445 [SLC25A4S]) is linked to Calcium cation (relation type not given)
  TNNC1/TNNC2 is linked to Calcium cation (relation type not given)
  CACNA1C/CACNA1F/CACNA1S is linked to Calcium cation (relation type not given)
  CACNA1C/CACNA1F/CACNA1S -> RYR1/RYR2/RYR3
  RYR1/RYR2/RYR3 is linked to Calcium cation (relation type not given)
  CACNA1A/CACNA1E is linked to Calcium cation (relation type not given)
  CACNA1I/125928443 [CACNA1H] is linked to Calcium cation (relation type not given)
  GRIN1 group (GRIN1, GRIN2C, GRIN3A, GRIN3B, P2RX1, P2RX2, P2RX3, P2RX4, P2RX5, P2RX6, P2RX7, 125910412 [CHRNA7]) is linked to Calcium cation (relation type not given)
  HRC --- TRDN
  HRC --- ATP2A2/ATP2A3/ATP2A1
  PHKG2 group (PHKG2, PHKG1, PHKB, PHKA2, PHKA1) --- CALML4 group (CALML4, CALM1, CALML6, CALM3, CALM2, 125918569 [CALM], 125918572 [CALM], 125923752 [CALM], 125931555 [CALM])
  CALML4 group -> MYLK3 group (MYLK3, MYLK, MYLK2, MYLK4); PDE1A/PDE1B/PDE1C; ADCY1/ADCY3/ADCY8
  CALML4 group is linked to Calcium cation (relation type not given)
  CALML4 group --- NOS1/NOS2/NOS3
  PPP3CA group (PPP3CA, PPP3CC, PPP3CB, PPP3R2, PPP3R1) --- CALML4 group
  PPP3CA group -> NFATC1 group (NFATC1, NFATC2, NFATC3, NFATC4); TFEB (dephosphorylation)
  CAMK1D group (CAMK1D, CAMK1G, CAMK1, CAMK2D, CAMK2B, CAMK2G, CAMK2A, CAMK4) --- CALML4 group
  EGF group (EGF, TGFA, PDGFA, PDGFB, PDGFD, PDGFC, FGF1, FGF2, FGF7, FGF3, FGF4, FGF6, FGF5, FGF17, FGF20, FGF22, FGF16, FGF8, FGF9, FGF10, FGF19, FGF21, FGF23, VEGFA, VEGFB, VEGFC, VEGFD, NGF, HGF, MST1, GDNF) -> EGFR group (EGFR, ERBB2, ERBB3, ERBB4, PDGFRA, PDGFRB, FGFR1, FGFR2, FGFR4, FLT1, FLT4, KDR, NTRK1, NTRK2, NTRK3, MET, MST1R, RET)
  EGFR group -> PLCG1/PLCG2
  PLCG1/PLCG2 is linked to ITPR1/ITPR2/ITPR3 via D-myo-Inositol 1,4,5-trisphosphate
  PLCG1/PLCG2 is linked to PRKCA/PRKCB/PRKCG via Diacylglycerol
  F2R group (F2R, BDKRB1, BDKRB2, CHRM1, CHRM2, CHRM3, ADRA1A, ADRA1B, ADRA1D, HRH1, HTR2B, HTR2C, HTR2A, AGTR1, GRPR, CCKAR, CXCR4, EDNRA, EDNRB, NTSR1, TACR1, TACR2, TACR3, AVPR1A, AVPR1B, OXTR, LHCGR, PTGER1, PTGER3, PTGFR, TBXA2R, PTAFR, TRHR, LTB4R2, CYSLTR1, CYSLTR2, GRM1, GRM5, 125917285 [CCKBR], 125918168 [CCKBR], 125936365 [TRHR]) -> GNAQ group (GNAQ, GNA11, GNA14, GNA15)
  GNAQ group -> PLCB2 group (PLCB2, PLCB3, PLCB1, PLCB4)
  PLCB2 group is linked to ITPR1/ITPR2/ITPR3 via D-myo-Inositol 1,4,5-trisphosphate
  PLCB2 group is linked to PRKCA/PRKCB/PRKCG via Diacylglycerol
  PLCE1 is linked to ITPR1/ITPR2/ITPR3 via D-myo-Inositol 1,4,5-trisphosphate
  PLCE1 is linked to PRKCA/PRKCB/PRKCG via Diacylglycerol
  PLCE1 is linked to 3',5'-Cyclic AMP (relation type not given)
  PLCZ1 is linked to ITPR1/ITPR2/ITPR3 via D-myo-Inositol 1,4,5-trisphosphate
  PLCZ1 is linked to PRKCA/PRKCB/PRKCG via Diacylglycerol
  CASQ1/CASQ2 --- the complex of TRDN + ASPH + RYR1/RYR2/RYR3
  PTK2B is linked to Calcium cation (relation type not given)
  CD38 is linked to RYR1/RYR2/RYR3 via Cyclic ADP-ribose
  CD38 is linked to ATP and NADH (relation type not given)
  CD38 is linked to TPCN1/TPCN2 via Nicotinic acid adenine dinucleotide phosphate
  TPCN1/TPCN2 is linked to Calcium cation (relation type not given)
  SPHK2/125917403 [SPHK]/125917407 [SPHK] is linked to Sphingosine 1-phosphate (relation type not given)
  1-Phosphatidyl-1D-myo-inositol 3,5-bisphosphate is linked to TPCN1/TPCN2 and MCOLN1/MCOLN2/MCOLN3 (relation type not given)
  MCOLN1/MCOLN2/MCOLN3 is linked to Calcium cation (relation type not given)
  ITPKA/ITPKC/ITPKB is linked to Calcium cation (relation type not given)

Genes
  RYR3 (125908838): ryanodine receptor 3 [K04963]
  FGF7 (125908857): fibroblast growth factor 7 [K04358]
  CALML4 (125908913): calmodulin-like protein 4 isoform X1 [K02183]
  BDKRB1 (125909194): bradykinin receptor B1 [K03915]
  BDKRB2 (125909196): bradykinin receptor B2 [K03916]
  CALM1 (125909257): calmodulin-1 [K02183]
  SLC8A3 (125909391): solute carrier family 8 (sodium/calcium exchanger) [K05849]
  NFATC4 (125909624): nuclear factor of activated T-cells, cytoplasmic 4 isoform X1 [K17334]
  ADCY4 (125909634): adenylate cyclase type 4 isoform X1 [K08044; EC 4.6.1.1]
  LTB4R2 (125909637): leukotriene B4 receptor 2 [K04297]
  CHRM5 (125909806): muscarinic acetylcholine receptor M5 [K04133]
  PLCB2 (125909840): 1-phosphatidylinositol 4,5-bisphosphate phosphodiesterase beta-2 isoform X1 [K05858; EC 3.1.4.11]
  ITPKA (125909890): inositol-trisphosphate 3-kinase A [K00911; EC 2.7.1.127]
  NTRK3 (125910280): NT-3 growth factor receptor [K05101; EC 2.7.10.1]
  SLN (125910367): sarcolipin [K22642]
  125910412: nicotinic acetylcholine receptor alpha-7 [K04809]
  PDGFD (125910662): platelet-derived growth factor D isoform X1 [K05450]
  HTR2B (125911088): 5-hydroxytryptamine receptor 2 [K04157]
  FGF3 (125911102): fibroblast growth factor 3 [K04358]
  FGF19 (125911104): fibroblast growth factor 19 [K22603]
  PLCD4 (125911181): 1-phosphatidylinositol 4,5-bisphosphate phosphodiesterase delta-4 isoform X1 [K05857; EC 3.1.4.11]
  ERBB4 (125911361): receptor tyrosine-protein kinase erbB-4 [K05085; EC 2.7.10.1]
  PDE1A (125911509): dual specificity calcium/calmodulin-dependent 3',5'-cyclic nucleotide phosphodiesterase 1A isoform X1 [K13755; EC 3.1.4.17]
  CXCR4 (125911659): C-X-C chemokine receptor type 4 [K04189]
  125911677: 5-hydroxytryptamine receptor 5 [K04161]
  NGF (125912209): beta-nerve growth factor [K02582]
  PRKACB (125912461): cAMP-dependent protein kinase catalytic subunit beta isoform X1 [K04345; EC 2.7.11.11]
  PTGFR (125912479): prostaglandin F receptor [K04262]
  HTR6 (125913030): 5-hydroxytryptamine receptor 6 [K04162]
  CALML6 (125913213): calmodulin-like protein 6 [K02183]
  CASQ2 (125913285): calsequestrin 2 [K23445]
  MCOLN2 (125913379): mucolipin 2 [K04993]
  MCOLN3 (125913391): mucolipin 3 [K04994]
  PTGER3 (125913403): prostaglandin E receptor 3 [K04260]
  PTAFR (125913591): platelet-activating factor receptor [K04279]
  ADORA2A (125914016): adenosine receptor A2a [K04266]
  NOS1 (125914124): nitric oxide synthase, brain [K13240; EC 1.14.13.39]
  TPCN1 (125914161): two pore calcium channel protein 1 [K16896]
  ATP2A2 (125914188): sarcoplasmic/endoplasmic reticulum calcium ATPase 2 isoform X1 [K05853; EC 7.2.2.10]
  P2RX7 (125914194): P2X purinoceptor 7 [K05220]
  P2RX4 (125914199): P2X purinoceptor 4 [K05218]
  ORAI1 (125914200): calcium release-activated calcium channel protein 1 [K16056]
  NFATC1 (125914768): nuclear factor of activated T-cells, cytoplasmic 1 isoform X1 [K04446]
  GNAL (125914842): guanine nucleotide-binding protein G(olf) subunit alpha [K04633]
  P2RX2 (125915023): P2X purinoceptor 2 [K05216]
  FGF21 (125915130): fibroblast growth factor 21 [K22429]
  PHKB (125915213): phosphorylase kinase alpha/beta subunit [K07190]
  HRC (125915264): sarcoplasmic reticulum histidine-rich calcium-binding protein [K23450]
  CALM3 (125915330): calmodulin-3 isoform X1 [K02183]
  ADCY7 (125915408): adenylate cyclase type 7 isoform X1 [K08047; EC 4.6.1.1]
  PRKCG (125915497): protein kinase C gamma type isoform X1 [K19663; EC 2.7.11.13]
  FGF4 (125915576): fibroblast growth factor 4 [K04358]
  SPHK2 (125915605): LOW QUALITY PROTEIN: sphingosine kinase 2 [K04718; EC 2.7.1.91]
  MYLK3 (125915680): myosin light chain kinase 3 isoform X1 [K00907; EC 2.7.11.18]
  ITPKC (125915786): inositol-trisphosphate 3-kinase C [K00911; EC 2.7.1.127]
  RYR1 (125916168): LOW QUALITY PROTEIN: ryanodine receptor 1 [K04961]
  PLCG2 (125916347): 1-phosphatidylinositol 4,5-bisphosphate phosphodiesterase gamma-2 isoform X1 [K05859; EC 3.1.4.11]
  NFATC3 (125916650): nuclear factor of activated T-cells, cytoplasmic 3 [K17333]
  125917285: cholecystokinin B receptor [K04195]
  125917302: neuroendocrine secretory protein 55 [K04632]
  125917403: sphingosine kinase 1-like [K04718; EC 2.7.1.91]
  125917407: sphingosine kinase 1-like [K04718; EC 2.7.1.91]
  P2RX6 (125917680): P2X purinoceptor 6 [K05221]
  125918042: solute carrier family 8 (sodium/calcium exchanger) [K05849]
  125918168: cholecystokinin B receptor [K04195]
  125918189: neuroendocrine secretory protein 55 [K04632]
  125918539: solute carrier family 8 (sodium/calcium exchanger) [K05849]
  125918569: calmodulin-like [K02183]
  125918572: calmodulin-like protein 3 [K02183]
  FGF23 (125918740): fibroblast growth factor 23 [K22428]
  FGF6 (125918741): fibroblast growth factor 6 [K04358]
  PLCZ1 (125918881): 1-phosphatidylinositol 4,5-bisphosphate phosphodiesterase zeta-1 [K05861; EC 3.1.4.11]
  PDE1B (125919154): dual specificity calcium/calmodulin-dependent 3',5'-cyclic nucleotide phosphodiesterase 1B isoform X1 [K13755; EC 3.1.4.17]
  ERBB3 (125919219): receptor tyrosine-protein kinase erbB-3 [K05084; EC 2.7.10.1]
  AVPR1A (125919279): arginine vasopressin receptor 1A [K04226]
  ATP2B1 (125919396): plasma membrane calcium-transporting ATPase 1 isoform X1 [K05850; EC 7.2.2.10]
  PDGFB (125919624): platelet-derived growth factor subunit B isoform X1 [K17386]
  CACNA1I (125919635): voltage-dependent calcium channel T type alpha-1I [K04856]
  CAMK1D (125919984): calcium/calmodulin-dependent protein kinase type 1D isoform X1 [K08794; EC 2.7.11.17]
  CACNA1C (125920056): voltage-dependent calcium channel L type alpha-1C [K04850]
  ITPR2 (125920161): inositol 1,4,5-triphosphate receptor type 2 [K04959]
  MYLK (125921027): myosin light chain kinase, smooth muscle isoform X1 [K00907; EC 2.7.11.18]
  PLCD1 (125921438): 1-phosphatidylinositol 4,5-bisphosphate phosphodiesterase delta-1 isoform X1 [K05857; EC 3.1.4.11]
  AGTR1 (125921942): type-1 angiotensin II receptor [K04166]
  DRD5 (125922623): dopamine receptor D5 [K05840]
  CD38 (125922652): ADP-ribosyl cyclase/cyclic ADP-ribose hydrolase 1 isoform X1 [K01242; EC 3.2.2.6, 2.4.99.20]
  STIM2 (125922689): stromal interaction molecule 2 [K18196]
  KDR (125922733): vascular endothelial growth factor receptor 2 isoform X1 [K05098; EC 2.7.10.1]
  FGF5 (125922856): fibroblast growth factor 5 [K04358]
  PPP3CA (125922973): protein phosphatase 3 catalytic subunit alpha [K04348; EC 3.1.3.16]
  TACR3 (125922977): tachykinin receptor 3 [K04224]
  EGF (125923024): pro-epidermal growth factor isoform X1 [K04357]
  CAMK2D (125923042): calcium/calmodulin-dependent protein kinase type II subunit delta isoform X1 [K04515; EC 2.7.11.17]
  ARLN (125923066): uncharacterized protein C4orf3 homolog isoform X1 [K26467]
  FGF2 (125923095): fibroblast growth factor 2 [K18497]
  SLC25A31 (125923105): solute carrier family 25 (mitochondrial adenine nucleotide translocator), member 4/5/6/31 [K05863]
  FGFR1 (125923281): fibroblast growth factor receptor 1 [K04362; EC 2.7.10.1]
  VDAC3 (125923311): voltage-dependent anion channel protein 3 [K15041]
  FGF17 (125923316): fibroblast growth factor 17 [K04358]
  PPP3CC (125923333): serine/threonine-protein phosphatase 2B catalytic subunit gamma isoform isoform X1 [K04348; EC 3.1.3.16]
  ADRA1A (125923372): adrenergic receptor alpha-1A [K04135]
  FGF20 (125923425): fibroblast growth factor 20 [K04358]
  VEGFC (125923470): vascular endothelial growth factor C [K05449]
  CCKAR (125923553): cholecystokinin A receptor [K04194]
  PDGFRA (125923629): platelet-derived growth factor receptor alpha [K04363; EC 2.7.10.1]
  GRIN1 (125923684): glutamate receptor ionotropic, NMDA 1 [K05208]
  EDNRA (125923736): endothelin receptor type A [K04197]
  125923752: calmodulin-like [K02183]
  PDGFC (125923778): platelet-derived growth factor C isoform X1 [K05450]
  PTK2B (125923801): protein-tyrosine kinase 2-beta isoform X1 [K05871; EC 2.7.10.2]
  SLC25A4 (125923902): solute carrier family 25 (mitochondrial adenine nucleotide translocator), member 4/5/6/31 [K05863]
  ADRB3 (125924003): adrenergic receptor beta-3 [K04143]
  ADCY8 (125924401): adenylate cyclase type 8 [K08048; EC 4.6.1.1]
  TRHR (125924474): thyrotropin-releasing hormone receptor [K04282]
  ASPH (125924663): aspartyl/asparaginyl beta-hydroxylase isoform X1 [K00476; EC 1.14.11.16]
  GNAQ (125925154): guanine nucleotide-binding protein G(q) subunit alpha isoform X1 [K04634]
  GNA14 (125925185): guanine nucleotide-binding protein subunit alpha-14 [K04636]
  CAMK1G (125925327): calcium/calmodulin-dependent protein kinase type 1G [K08794; EC 2.7.11.17]
  CACNA1S (125925380): voltage-dependent calcium channel L type alpha-1S [K04857]
  ATP2B4 (125925433): plasma membrane calcium-transporting ATPase 4 isoform X1 [K05850; EC 7.2.2.10]
  CASQ1 (125925608): calsequestrin 1 [K23468]
  NTRK1 (125925658): high affinity nerve growth factor receptor [K03176; EC 2.7.10.1]
  CACNA1E (125925788): voltage-dependent calcium channel R type alpha-1E [K04852]
  ITPKB (125925868): inositol-trisphosphate 3-kinase B [K00911; EC 2.7.1.127]
  GRIN3A (125925967): glutamate receptor ionotropic, NMDA 3A [K05213]
  AVPR1B (125925979): arginine vasopressin receptor 1B [K04227]
  ADCY9 (125926198): adenylate cyclase type 9 [K08049; EC 4.6.1.1]
  PPP3R2 (125926203): calcineurin subunit B type 2 [K06268]
  ERLN (125926364): endoregulin [K26468]
  GRIN2C (125926396): glutamate receptor ionotropic, NMDA 2C [K05211]
  ERBB2 (125926482): receptor tyrosine-protein kinase erbB-2 [K05083; EC 2.7.10.1]
  PLCD3 (125926652): 1-phosphatidylinositol 4,5-bisphosphate phosphodiesterase delta-3 [K05857; EC 3.1.4.11]
  P2RX5 (125926917): P2X purinoceptor 5 [K05219]
  ATP2A3 (125926925): sarcoplasmic/endoplasmic reticulum calcium ATPase 3 isoform X1 [K05853; EC 7.2.2.10]
  P2RX1 (125926926): P2X purinoceptor 1 [K05215]
  PRKCA (125927372): protein kinase C alpha type [K02677; EC 2.7.11.13]
  NOS2 (125927474): nitric oxide synthase, inducible [K13241; EC 1.14.13.39]
  ADORA2B (125927570): adenosine receptor A2b [K04267]
  PRKCB (125927972): protein kinase C beta type isoform X1 [K19662; EC 2.7.11.13]
  ATP2A1 (125928010): sarcoplasmic/endoplasmic reticulum calcium ATPase 1 [K05853; EC 7.2.2.10]
  PHKG2 (125928092): phosphorylase b kinase gamma catalytic chain, liver/testis isoform [K00871; EC 2.7.11.19]
  ORAI3 (125928102): protein orai-3 [K16058]
  PHKG1 (125928148): phosphorylase b kinase gamma catalytic chain, skeletal muscle/heart isoform [K00871; EC 2.7.11.19]
  PDGFA (125928362): platelet-derived growth factor subunit A isoform X1 [K04359]
  125928443: voltage-dependent calcium channel T type alpha-1H [K04855]
  125928445: solute carrier family 25 (mitochondrial adenine nucleotide translocator), member 4/5/6/31 [K05863]
  ORAI2 (125928517): protein orai-2 [K16057]
  CACNA1A (125928736): voltage-dependent calcium channel P/Q type alpha-1A [K04344]
  FGF22 (125928773): fibroblast growth factor 22 [K04358]
  TBXA2R (125928840): thromboxane A2 receptor [K04264]
  MCOLN1 (125928987): mucolipin 1 [K04992]
  PRKACA (125929088): cAMP-dependent protein kinase catalytic subunit alpha isoform X1 [K04345; EC 2.7.11.11]
  PTGER1 (125929097): prostaglandin E receptor 1 [K04258]
  MST1 (125929357): hepatocyte growth factor-like protein [K23441]
  MST1R (125929369): macrophage-stimulating protein receptor isoform X1 [K05100; EC 2.7.10.1]
  TNNC1 (125929448): troponin C, slow skeletal and cardiac muscles [K05865]
  ITPR1 (125929585): inositol 1,4,5-trisphosphate receptor type 1 isoform X1 [K04958]
  OXTR (125929596): oxytocin receptor [K04229]
  CAMK1 (125929610): calcium/calmodulin-dependent protein kinase type 1 [K08794; EC 2.7.11.17]
  ATP2B2 (125929633): LOW QUALITY PROTEIN: plasma membrane calcium-transporting ATPase 2 [K05850; EC 7.2.2.10]
  HRH1 (125929637): histamine receptor H1 [K04149]
  CAMK2B (125929736): calcium/calmodulin-dependent protein kinase type II subunit beta isoform X1 [K04515; EC 2.7.11.17]
  EGFR (125929783): epidermal growth factor receptor [K04361; EC 2.7.10.1]
  HGF (125929849): hepatocyte growth factor isoform X1 [K05460]
  PDE1C (125930035): dual specificity calcium/calmodulin-dependent 3',5'-cyclic nucleotide phosphodiesterase 1C isoform X1 [K13755; EC 3.1.4.17]
  TPCN2 (125930067): two pore calcium channel protein 2 [K14077]
  CHRM2 (125930180): muscarinic acetylcholine receptor M2 [K04130]
  NOS3 (125930302): LOW QUALITY PROTEIN: nitric oxide synthase, endothelial [K13242; EC 1.14.13.39]
  ADCY1 (125930396): adenylate cyclase type 1 [K08041; EC 4.6.1.1]
  GNA15 (125930519): guanine nucleotide-binding protein subunit alpha-15 [K04637]
  GNA11 (125930520): guanine nucleotide-binding protein subunit alpha-11 [K04635]
  MET (125930874): hepatocyte growth factor receptor [K05099; EC 2.7.10.1]
  HTR5A (125931026): 5-hydroxytryptamine receptor 5 [K04161]
  GRIN3B (125931056): glutamate receptor ionotropic, NMDA 3B [K05214]
  VEGFD (125931496): vascular endothelial growth factor D [K05449]
  GRPR (125931507): gastrin-releasing peptide receptor [K04169]
  PHKA2 (125931526): phosphorylase kinase alpha/beta subunit [K07190]
  125931555: calmodulin-alpha-like [K02183]
  PLCB3 (125931611): 1-phosphatidylinositol 4,5-bisphosphate phosphodiesterase beta-3 isoform X1 [K05858; EC 3.1.4.11]
  CACNA1F (125931680): voltage-dependent calcium channel L type alpha-1F [K04853]
  VEGFB (125931731): vascular endothelial growth factor B isoform X1 [K16858]
  PHKA1 (125931759): phosphorylase kinase alpha/beta subunit [K07190]
  FGF16 (125931780): fibroblast growth factor 16 [K04358]
  CYSLTR1 (125931783): cysteinyl leukotriene receptor 1 [K04322]
  HTR2C (125931918): 5-hydroxytryptamine receptor 2 [K04157]
  SLC25A5 (125931938): solute carrier family 25 (mitochondrial adenine nucleotide translocator), member 4/5/6/31 [K05863]
  CHRM1 (125931960): muscarinic acetylcholine receptor M1 [K04129]
  ATP2B3 (125932069): plasma membrane calcium-transporting ATPase 3 isoform X1 [K05850; EC 7.2.2.10]
  SLC25A6 (125932327): solute carrier family 25 (mitochondrial adenine nucleotide translocator), member 4/5/6/31 [K05863]
  TACR2 (125932694): tachykinin receptor 2 [K04223]
  PPP3CB (125932723): serine/threonine-protein phosphatase 2B catalytic subunit beta isoform isoform X1 [K04348; EC 3.1.3.16]
  VDAC2 (125932735): voltage-dependent anion channel protein 2 [K15040]
  PPIF (125932743): peptidyl-prolyl cis-trans isomerase F, mitochondrial isoform X1 [K09565; EC 5.2.1.8]
  HTR7 (125932807): 5-hydroxytryptamine receptor 7 [K04163]
  FGF8 (125932896): fibroblast growth factor 8 [K04358]
  FGFR2 (125933011): fibroblast growth factor receptor 2 isoform X1 [K05093; EC 2.7.10.1]
  ADRB1 (125933165): adrenergic receptor beta-1 [K04141]
  CHRM3 (125933204): muscarinic acetylcholine receptor M3 [K04131]
  125933210: voltage-dependent anion channel protein 1 [K05862]
  RYR2 (125933228): ryanodine receptor 2 [K04962]
  MRLN (125933248): myoregulin [K22643]
  MCU (125933286): calcium uniporter protein, mitochondrial [K20858]
  CAMK2G (125933297): calcium/calmodulin-dependent protein kinase type II subunit gamma isoform X1 [K04515; EC 2.7.11.17]
  RET (125933341): proto-oncogene tyrosine-protein kinase receptor Ret isoform X1 [K05126; EC 2.7.10.1]
  PLCE1 (125933392): 1-phosphatidylinositol 4,5-bisphosphate phosphodiesterase epsilon-1 isoform X1 [K05860; EC 3.1.4.11]
  P2RX3 (125933672): P2X purinoceptor 3 [K05217]
  CYSLTR2 (125933770): cysteinyl leukotriene receptor 2 [K04323]
  HTR2A (125933784): 5-hydroxytryptamine receptor 2 [K04157]
  EDNRB (125933886): endothelin receptor type B [K04198]
  FGF9 (125934060): fibroblast growth factor 9 isoform X1 [K04358]
  FLT1 (125934080): vascular endothelial growth factor receptor 1 [K05096; EC 2.7.10.1]
  CAMK4 (125934364): calcium/calmodulin-dependent protein kinase type IV [K05869; EC 2.7.11.17]
  DRD1 (125934396): dopamine receptor D1 [K04144]
  HRH2 (125934397): histamine receptor H2 [K04150]
  ADRA1B (125934477): adrenergic receptor alpha-1B [K04136]
  CAMK2A (125934558): calcium/calmodulin-dependent protein kinase type II subunit alpha isoform X1 [K04515; EC 2.7.11.17]
  PDGFRB (125934559): platelet-derived growth factor receptor beta isoform X1 [K05089; EC 2.7.10.1]
  ADRB2 (125934571): adrenergic receptor beta-2 [K04142]
  HTR4 (125934581): 5-hydroxytryptamine receptor 4 [K04160]
  FGF10 (125934607): fibroblast growth factor 10 [K04358]
  GDNF (125934633): glial cell line-derived neurotrophic factor isoform X1 [K05452]
  ADCY2 (125934726): adenylate cyclase type 2 isoform X1 [K08042; EC 4.6.1.1]
  FLT4 (125934762): vascular endothelial growth factor receptor 3 isoform X1 [K05097; EC 2.7.10.1]
  FGF1 (125934898): fibroblast growth factor 1 isoform X1 [K18496]
  FGFR4 (125934963): fibroblast growth factor receptor 4 isoform X1 [K05095; EC 2.7.10.1]
  VDAC1 (125935487): voltage-dependent anion channel protein 1 [K05862]
  F2R (125935758): coagulation factor II (thrombin) receptor [K03914]
  PLCB1 (125935985): 1-phosphatidylinositol 4,5-bisphosphate phosphodiesterase beta-1 [K05858; EC 3.1.4.11]
  NFATC2 (125936041): nuclear factor of activated T-cells, cytoplasmic 2 isoform X1 [K17332]
  CALM2 (125936234): calmodulin-2 isoform X1 [K02183]
  TACR1 (125936344): tachykinin receptor 1 [K04222]
  125936365: thyrotropin-releasing hormone receptor [K04282]
  NTSR1 (125936422): neurotensin receptor 1 [K04211]
  GNAS (125936451): guanine nucleotide-binding protein G(s) subunit alpha isoforms XLas isoform X1 [K04632]
  TNNC2 (125936532): troponin C, skeletal muscle [K12042]
  PLCG1 (125936595): 1-phosphatidylinositol 4,5-bisphosphate phosphodiesterase gamma-1 isoform X1 [K01116; EC 3.1.4.11]
  MYLK2 (125936702): myosin light chain kinase 2, skeletal/cardiac muscle [K00907; EC 2.7.11.18]
  ADRA1D (125936778): adrenergic receptor alpha-1D [K04137]
  PLCB4 (125936809): 1-phosphatidylinositol 4,5-bisphosphate phosphodiesterase beta-4 isoform X1 [K05858; EC 3.1.4.11]
  LHCGR (125936988): lutropin-choriogonadotropic hormone receptor [K04248]
  STIM1 (125936993): stromal interaction molecule 1 isoform X1 [K16059]
  PPP3R1 (125937053): calcineurin subunit B type 1 isoform X1 [K06268]
  TGFA (125937079): protransforming growth factor alpha [K08774]
  SLC8A1 (125937275): solute carrier family 8 (sodium/calcium exchanger) [K05849]
  ADCY3 (125937626): adenylate cyclase type 3 isoform X1 [K08043; EC 4.6.1.1]
  TRDN (125937972): triadin [K23449]
  NTRK2 (125938004): BDNF/NT-3 growth factors receptor isoform X1 [K04360; EC 2.7.10.1]
  125938035: voltage-dependent anion channel protein 3 [K15041]
  GRM5 (125938187): metabotropic glutamate receptor 5 [K04604]
  VEGFA (125938202): vascular endothelial growth factor A [K05448]
  TFEB (125938251): transcription factor EB [K15590]
  ITPR3 (125938355): inositol 1,4,5-trisphosphate receptor type 3 [K04960]
  PLN (125938856): phospholamban [K05852]
  GRM1 (125938983): metabotropic glutamate receptor 1 isoform X1 [K04603]
  MYLK4 (125939487): myosin light chain kinase family member 4 [K00907; EC 2.7.11.18]

Compounds on the reference map, across all species
ATP; NADH; Calcium cation; Diacylglycerol; 3',5'-Cyclic AMP; D-myo-Inositol 1,4,5-trisphosphate; Sodium cation; Sphingosine 1-phosphate; 1-Phosphatidyl-1D-myo-inositol 3,5-bisphosphate; Cyclic ADP-ribose; Nicotinic acid adenine dinucleotide phosphate

Name of this pathway: Calcium signaling pathway - Panthera uncia (snow leopard)
KEGG pathway puc04020
Class: Environmental Information Processing > Signal transduction

Ca2+ that enters the cell from the outside is a principal source of signal Ca2+. Entry of Ca2+ is driven by the presence of a large electrochemical gradient across the plasma membrane. Cells use this external source of signal Ca2+ by activating various entry channels with widely different properties. The voltage-operated channels (VOCs) are found in excitable cells and generate the rapid Ca2+ fluxes that control fast cellular processes. There are many other Ca2+-entry channels, such as the receptor-operated channels (ROCs), for example the NMDA (N-methyl-D-aspartate) receptors (NMDARs) that respond to glutamate. There also are second-messenger-operated channels (SMOCs) and store-operated channels (SOCs). The other principal source of Ca2+ for signalling is the internal stores that are located primarily in the endoplasmic/sarcoplasmic reticulum (ER/SR), in which inositol-1,4,5-trisphosphate receptors (IP3Rs) or ryanodine receptors (RYRs) regulate the release of Ca2+. The principal activator of these channels is Ca2+ itself and this process of Ca2+-induced Ca2+ release is central to the mechanism of Ca2+ signalling. Various second messengers or modulators also control the release of Ca2+. IP3, which is generated by pathways using different isoforms of phospholipase C (PLCbeta, delta, epsilon, gamma and zeta), regulates the IP3Rs. Cyclic ADP-ribose (cADPR) releases Ca2+ via RYRs. Nicotinic acid adenine dinucleotide phosphate (NAADP) may activate a distinct Ca2+ release mechanism on separate acidic Ca2+ stores. Ca2+ release via the NAADP-sensitive mechanism may also feedback onto either RYRs or IP3Rs. cADPR and NAADP are generated by CD38. This enzyme might be sensitive to the cellular metabolism, as ATP and NADH inhibit it. The influx of Ca2+ from the environment or release from internal stores causes a very rapid and dramatic increase in cytoplasmic calcium concentration, which has been widely exploited for signal transduction. Some proteins, such as troponin C (TnC) involved in muscle contraction, directly bind to and sense Ca2+. However, in other cases Ca2+ is sensed through intermediate calcium sensors such as calmodulin (CALM).

Related pathways
  MAPK signaling pathway; Phosphatidylinositol signaling system; Apoptosis; Long-term potentiation; Long-term depression
